Organism: Arabidopsis thaliana
Source: MapMan bin assignment (PLAZA 5.0)

Component RINGLET/RLT (2):
HB-1, RLT2

Component ARID5 (1):
AT3G43240

Component FHA (2):
- AT3G07260 (SMAD/FHA domain-containing protein)
- FHA2 (SMAD/FHA domain-containing protein)

MapMan bin: Chromatin organisation > nucleosome remodeling > ISWI chromatin remodeling complexes > ISWI-CRA complex
Identifier: 12.4.2.3
Parent bin: Chromatin organisation > nucleosome remodeling > ISWI chromatin remodeling complexes
Child terms with annotated genes: Chromatin organisation > nucleosome remodeling > ISWI chromatin remodeling complexes > ISWI-CRA complex > component RINGLET/RLT (2); Chromatin organisation > nucleosome remodeling > ISWI chromatin remodeling complexes > ISWI-CRA complex > component ARID5 (1); Chromatin organisation > nucleosome remodeling > ISWI chromatin remodeling complexes > ISWI-CRA complex > component FHA (2)
